Organism: Lolium perenne
Source: MapMan bin assignment (PLAZA 5.0)

Genes assigned to this bin (3):
- V3.Lp_chr4_0G1166
- V3.Lp_chr4_0G8362
- V3.Lp_chr5_0G104

MapMan bin: Cytoskeleton organisation > actin and tubulin folding > post-CCT Tubulin folding pathway > tubulin folding cofactor (ARL2)
Identifier: 20.3.3.2
Parent bin: Cytoskeleton organisation > actin and tubulin folding > post-CCT Tubulin folding pathway
